Methylamine degradation in Corynebacterium cystitidis DSM 20524

Class: One-carbon metabolism. Proteins placed by automatic annotation (unreviewed entries).

Other members. Genes: SAMN05661109_02159 (A0A1H9VCJ0)
